Organism: Capsicum annuum
Source: MapMan bin assignment (PLAZA 5.0)

Genes assigned to this bin (1):
- CAN.G1459.13

MapMan bin: RNA processing > pre-mRNA splicing > U6-associated LSm accessory ribonucleoprotein complex > component LSm4
Identifier: 16.2.3.4
Parent bin: RNA processing > pre-mRNA splicing > U6-associated LSm accessory ribonucleoprotein complex
